# Redox homeostasis > tocopherol biosynthesis > homogentisate phytyltransferase (HPT)

Organism: Physcomitrium patens
Source: MapMan bin assignment (MapMan store resource 542)

Genes assigned to this bin (3):
- pp3c6_2930v3.1
- pp3c18_14840v3.1
- pp3c11_23340v3.1

Identifier: 10.6.3
Parent bin: Redox homeostasis > tocopherol biosynthesis
